MapMan bin: Protein biosynthesis > translation initiation > Pre-Initiation Complex (PIC) module > eIF3 mRNA-to-PIC binding complex
Species: Sorghum bicolor
Database: MapMan bin assignment (PLAZA 5.0)
Identifier: 17.4.1.3
Parent bin: Protein biosynthesis > translation initiation > Pre-Initiation Complex (PIC) module
Child terms with annotated genes: Protein biosynthesis > translation initiation > Pre-Initiation Complex (PIC) module > eIF3 mRNA-to-PIC binding complex > component eIF3a (2); Protein biosynthesis > translation initiation > Pre-Initiation Complex (PIC) module > eIF3 mRNA-to-PIC binding complex > component eIF3j (1); Protein biosynthesis > translation initiation > Pre-Initiation Complex (PIC) module > eIF3 mRNA-to-PIC binding complex > component eIF3k (1); Protein biosynthesis > translation initiation > Pre-Initiation Complex (PIC) module > eIF3 mRNA-to-PIC binding complex > component eIF3l (1); Protein biosynthesis > translation initiation > Pre-Initiation Complex (PIC) module > eIF3 mRNA-to-PIC binding complex > component eIF3m (1); Protein biosynthesis > translation initiation > Pre-Initiation Complex (PIC) module > eIF3 mRNA-to-PIC binding complex > component eIF3b (1); Protein biosynthesis > translation initiation > Pre-Initiation Complex (PIC) module > eIF3 mRNA-to-PIC binding complex > component eIF3c (2); Protein biosynthesis > translation initiation > Pre-Initiation Complex (PIC) module > eIF3 mRNA-to-PIC binding complex > component eIF3d (2); Protein biosynthesis > translation initiation > Pre-Initiation Complex (PIC) module > eIF3 mRNA-to-PIC binding complex > component eIF3e (1); Protein biosynthesis > translation initiation > Pre-Initiation Complex (PIC) module > eIF3 mRNA-to-PIC binding complex > component eIF3f (1); Protein biosynthesis > translation initiation > Pre-Initiation Complex (PIC) module > eIF3 mRNA-to-PIC binding complex > component eIF3g (4); Protein biosynthesis > translation initiation > Pre-Initiation Complex (PIC) module > eIF3 mRNA-to-PIC binding complex > component eIF3h (1); Protein biosynthesis > translation initiation > Pre-Initiation Complex (PIC) module > eIF3 mRNA-to-PIC binding complex > component eIF3i (1)

Protein biosynthesis > translation initiation > Pre-Initiation Complex (PIC) module > eIF3 mRNA-to-PIC binding complex > component eIF3a (2):
LOC8070431, LOC8084361

Protein biosynthesis > translation initiation > Pre-Initiation Complex (PIC) module > eIF3 mRNA-to-PIC binding complex > component eIF3j (1):
- LOC8055041 (eukaryotic translation initiation factor 3 subunit J-A)

Protein biosynthesis > translation initiation > Pre-Initiation Complex (PIC) module > eIF3 mRNA-to-PIC binding complex > component eIF3k (1):
- LOC8057669 (eukaryotic translation initiation factor 3 subunit K)

Protein biosynthesis > translation initiation > Pre-Initiation Complex (PIC) module > eIF3 mRNA-to-PIC binding complex > component eIF3l (1):
- LOC8080370 (eukaryotic translation initiation factor 3 subunit L)

Protein biosynthesis > translation initiation > Pre-Initiation Complex (PIC) module > eIF3 mRNA-to-PIC binding complex > component eIF3m (1):
- LOC8068627 (eukaryotic translation initiation factor 3 subunit M)

Protein biosynthesis > translation initiation > Pre-Initiation Complex (PIC) module > eIF3 mRNA-to-PIC binding complex > component eIF3b (1):
LOC8055159

Protein biosynthesis > translation initiation > Pre-Initiation Complex (PIC) module > eIF3 mRNA-to-PIC binding complex > component eIF3c (2):
LOC8077865, LOC8055872

Protein biosynthesis > translation initiation > Pre-Initiation Complex (PIC) module > eIF3 mRNA-to-PIC binding complex > component eIF3d (2):
LOC8061823 LOC8074606

Protein biosynthesis > translation initiation > Pre-Initiation Complex (PIC) module > eIF3 mRNA-to-PIC binding complex > component eIF3e (1):
- LOC110432469 (eukaryotic translation initiation factor 3 subunit E)

Protein biosynthesis > translation initiation > Pre-Initiation Complex (PIC) module > eIF3 mRNA-to-PIC binding complex > component eIF3f (1):
LOC8061063

Protein biosynthesis > translation initiation > Pre-Initiation Complex (PIC) module > eIF3 mRNA-to-PIC binding complex > component eIF3g (4):
LOC8081960, LOC8056610, LOC8063241, LOC8066118

Protein biosynthesis > translation initiation > Pre-Initiation Complex (PIC) module > eIF3 mRNA-to-PIC binding complex > component eIF3h (1):
LOC8058666

Protein biosynthesis > translation initiation > Pre-Initiation Complex (PIC) module > eIF3 mRNA-to-PIC binding complex > component eIF3i (1):
LOC8081165
